Exopolysaccharide biosynthesis - Pollutimonas sp. M17
KEGG pathway poll00543
Organism: Pollutimonas sp. M17 (Prokaryotes > Bacteria > Betaproteobacteria > Pollutimonas)
Genes are placed on KEGG's reference pathway by orthology. The organism may not use every step.
Class: Metabolism > Glycan biosynthesis and metabolism

Extracellular polysaccharides or exopolysaccharides (EPS) are diverse macromolecules synthesized by microorganisms and secreted into the surrounding environment. Major parts of biofilms for bacterial communities are formed by exopolysaccharides, such as colonic acid, alginate, Psl polysaccharide, poly-N-acetyl-glucosamine and vibrio polysaccharide. Other examples of EPSs include amylovoran and stewartan in plant-pathogenic bacteria, as well as industrially used xanthan.

Genes:
* pgaC (OEG81_09740): poly-beta-1,6-N-acetyl-D-glucosamine synthase [K11936; EC 2.4.1.-]
* pgaC (OEG81_15850): poly-beta-1,6-N-acetyl-D-glucosamine synthase [K11936; EC 2.4.1.-]
* pgaD (OEG81_09745): poly-beta-1,6-N-acetyl-D-glucosamine biosynthesis protein PgaD [K11937]
* pgaD (OEG81_15845): poly-beta-1,6-N-acetyl-D-glucosamine biosynthesis protein PgaD [K11937]
* OEG81_07975: serine acetyltransferase [K00640; EC 2.3.1.30]
